# Lipoic acid metabolism - Facklamia hominis
KEGG pathway fhm00785
Organism: Facklamia hominis (Prokaryotes > Bacteria > Bacilli > Facklamia)
Derived from the reference map by orthology, which does not show that the pathway is active here.
Class: Metabolism > Metabolism of cofactors and vitamins

## Pyruvate oxidation, pyruvate => acetyl-CoA (module M00307, complete in this genome)
Step 1: Pyruvate + Thiamin diphosphate => 2-(alpha-Hydroxyethyl)thiamine diphosphate. Pyruvate + Thiamin diphosphate <=> 2-(alpha-Hydroxyethyl)thiamine diphosphate + CO2 (R00014, EC 1.2.4.1). Catalysed by pyruvate dehydrogenase E1 component subunit alpha: pdhA (R0V13_06600); pyruvate dehydrogenase E1 component subunit beta: R0V13_06595.
Step 2: 2-(alpha-Hydroxyethyl)thiamine diphosphate + Enzyme N6-(lipoyl)lysine <=> [Dihydrolipoyllysine-residue acetyltransferase] S-acetyldihydrolipoyllysine + Thiamin diphosphate (R03270, EC 1.2.4.1). Catalysed by pyruvate dehydrogenase E1 component subunit alpha: pdhA; pyruvate dehydrogenase E1 component subunit beta: R0V13_06595.
Step 3: [Dihydrolipoyllysine-residue acetyltransferase] S-acetyldihydrolipoyllysine => Acetyl-CoA + Enzyme N6-(dihydrolipoyl)lysine. Acetyl-CoA + Enzyme N6-(dihydrolipoyl)lysine <=> CoA + [Dihydrolipoyllysine-residue acetyltransferase] S-acetyldihydrolipoyllysine (R02569, EC 2.3.1.12). Catalysed by pyruvate dehydrogenase E2 component (dihydrolipoyllysine-residue acetyltransferase): R0V13_06590.
* Alternative to steps 1-3: Pyruvate => Acetyl-CoA. Pyruvate + CoA + NAD+ <=> Acetyl-CoA + CO2 + NADH + H+ (R00209, EC 1.2.1.104). Catalysed by pyruvate dehydrogenase E1 component subunit alpha: pdhA; pyruvate dehydrogenase E1 component subunit beta: R0V13_06595; dihydrolipoyl dehydrogenase: lpdA (R0V13_06585); pyruvate dehydrogenase E2 component (dihydrolipoyllysine-residue acetyltransferase): R0V13_06590.
Step 4: Enzyme N6-(dihydrolipoyl)lysine <=> Enzyme N6-(lipoyl)lysine. Enzyme N6-(dihydrolipoyl)lysine + NAD+ <=> Enzyme N6-(lipoyl)lysine + NADH + H+ (R07618, EC 1.8.1.4). Catalysed by dihydrolipoyl dehydrogenase: lpdA.

## Glycine cleavage system (module M00621, complete in this genome)
Step 1: Glycine + Lipoylprotein <=> [Protein]-S8-aminomethyldihydrolipoyllysine + CO2 (R03425, EC 1.4.4.2). Catalysed by glycine cleavage system P protein (glycine dehydrogenase) subunit 1: gcvPA (R0V13_02030); glycine cleavage system P protein (glycine dehydrogenase) subunit 2: gcvPB (R0V13_02035).
Step 2: [Protein]-S8-aminomethyldihydrolipoyllysine + Tetrahydrofolate <=> Dihydrolipoylprotein + 5,10-Methylenetetrahydrofolate + Ammonia (R04125, EC 2.1.2.10). Catalysed by glycine cleavage system T protein (aminomethyltransferase): gcvT (R0V13_02020).
Step 3: Dihydrolipoylprotein <=> Lipoylprotein. Dihydrolipoylprotein + NAD+ <=> Lipoylprotein + NADH + H+ (R03815, EC 1.8.1.4). Catalysed by dihydrolipoyl dehydrogenase: lpdA.
Step 4: From the substrate of step 2: Glycine + Tetrahydrofolate => Ammonia + 5,10-Methylenetetrahydrofolate. Glycine + Tetrahydrofolate + NAD+ <=> 5,10-Methylenetetrahydrofolate + Ammonia + CO2 + NADH + H+ (R01221, EC 1.4.1.27). Catalysed by glycine cleavage system P protein (glycine dehydrogenase) subunit 1: gcvPA; glycine cleavage system P protein (glycine dehydrogenase) subunit 2: gcvPB; dihydrolipoyl dehydrogenase: lpdA; glycine cleavage system T protein (aminomethyltransferase): gcvT; glycine cleavage system H protein: gcvH (R0V13_02025).

## Further reactions
* Dihydrolipoylprotein => Enzyme N6-(dihydrolipoyl)lysine. Dihydrolipoylprotein + Lipoyl-carrier protein E2 <=> Glycine cleavage system H + Enzyme N6-(dihydrolipoyl)lysine (R12432, EC 2.3.1.204). Catalysed by lipoyl-[GcvH]:protein N-lipoyltransferase: R0V13_00960.
* (R)-Lipoate => Lipoyl-AMP. ATP + (R)-Lipoate <=> Diphosphate + Lipoyl-AMP (R07770, EC 6.3.1.20). Catalysed by lipoate---protein ligase: R0V13_00265, R0V13_06935, R0V13_08095.
* Octanoic acid => [Lipoyl-carrier protein E2]-N6-octanoyl-L-lysine. ATP + Octanoic acid + Lipoyl-carrier protein E2 <=> [Lipoyl-carrier protein E2]-N6-octanoyl-L-lysine + AMP + Diphosphate (R12429, EC 6.3.1.20). Catalysed by lipoate---protein ligase: R0V13_00265, R0V13_06935, R0V13_08095.
* (R)-Lipoate => Lipoylprotein. ATP + (R)-Lipoate + Glycine cleavage system H <=> Lipoylprotein + AMP + Diphosphate (R12433, EC 6.3.1.20). Catalysed by lipoate---protein ligase: R0V13_00265, R0V13_06935, R0V13_08095.
* Dihydrolipoate => Dihydrolipoyl-AMP. ATP + Dihydrolipoate <=> Dihydrolipoyl-AMP + Diphosphate (R12434). Catalysed by lipoate---protein ligase: R0V13_00265, R0V13_06935, R0V13_08095.
* (R)-Lipoate => Enzyme N6-(lipoyl)lysine. ATP + (R)-Lipoate + Lipoyl-carrier protein E2 <=> Enzyme N6-(lipoyl)lysine + AMP + Diphosphate (R12449, EC 6.3.1.20). Catalysed by lipoate---protein ligase: R0V13_00265, R0V13_06935, R0V13_08095.

## Modules complete in this genome
* Glycine cleavage system (M00621)
* Pyruvate oxidation, pyruvate => acetyl-CoA (M00307)
